Malonyl-CoA biosynthesis in Trichoderma harzianum CBS 226.95

Class: Lipid metabolism. Proteins placed by automatic annotation (unreviewed entries).

Sub-pathway: malonyl-CoA from acetyl-CoA
Step 1 of 1: biotin carboxylase (EC 6.3.4.14); acetyl-CoA carboxylase (EC 6.4.1.2). Genes: M431DRAFT_76716 (A0A2T4ANA3)
  N(6)-biotinyl-L-lysyl-[protein] + hydrogencarbonate + ATP = N(6)-carboxybiotinyl-L-lysyl-[protein] + ADP + phosphate + H(+) [RHEA:13501]
  hydrogencarbonate + acetyl-CoA + ATP = malonyl-CoA + ADP + phosphate + H(+) [RHEA:11308]
